A KEGG organism pathway
Organism: Mycoplasma nasistruthionis (Prokaryotes > Bacteria > Mycoplasmatota > Mycoplasma)
Genes are placed on KEGG's reference pathway by orthology. The organism may not use every step.

Reactions:
  Glycine => L-Serine. 5,10-Methylenetetrahydrofolate + Glycine + H2O <=> Tetrahydrofolate + L-Serine (R00945, EC 2.1.2.1). Catalysed by glycine hydroxymethyltransferase: FG904_00925.
  2-Phospho-D-glycerate <=> Phosphoenolpyruvate. 2-Phospho-D-glycerate <=> Phosphoenolpyruvate + H2O (R00658, EC 4.2.1.11). Catalysed by enolase 1/2/3: FG904_02450.
  Acetate <=> Acetyl phosphate. ATP + Acetate <=> ADP + Acetyl phosphate (R00315, EC 2.7.2.1). Catalysed by acetate kinase: FG904_02380.
  L-Serine => 5,10-Methylenetetrahydromethanopterin. L-Serine + 5,6,7,8-Tetrahydromethanopterin <=> 5,10-Methylenetetrahydromethanopterin + Glycine + H2O (R09099, EC 2.1.2.1). Catalysed by glycine hydroxymethyltransferase: FG904_00925.
  2-Phospho-D-glycerate <=> 3-Phospho-D-glycerate (R01518, EC 5.4.2.12). Catalysed by 2,3-bisphosphoglycerate-independent phosphoglycerate mutase: FG904_01970.

This pathway is Methane metabolism - Mycoplasma nasistruthionis.
KEGG pathway mnh00680
Class: Metabolism > Energy metabolism
